# Vancomycin resistance - Zymomonas mobilis subsp. mobilis CP4 = NRRL B-14023
KEGG pathway zmi01502
Organism: Zymomonas mobilis subsp. mobilis CP4 = NRRL B-14023 (Prokaryotes > Bacteria > Alphaproteobacteria > Zymomonas)
The steps and any description are KEGG's general ones. This genome's genes are matched to them by orthology.
Class: Human Diseases > Drug resistance: antimicrobial

Vancomycin (VCM) is a glycopeptide antibiotic agent that inhibits the synthesis of peptidolgycan in the production of bacterial cell walls. It is active in most Gram-positive bacteria and acts by binding to the D-Ala-D-Ala C-terminus of pentapeptide, thus blocking the addition of subunits to the peptidoglycan backbone. The resistance to VCM was first described among enterococci in the late 1980s in Europe. Subsequently, vancomycin-resistant enteococci (VRE) have been observed in many countries. The genes encoding resistance are carried on plasmids that can tranfer themselves from cell to cell and on tranponsons that can jump from plamids to the chromosome. Up to now, at least six resistance operon types are characterized, namely VanA, VanB, VanC, VanD, VanE and VanG. The VanA and VanB operons are detected on plasmids or in the chromosome, whereas the rest are found in the chromosome. In addition, Streptomyces, which is non-pathogenic, non-glycopeptide-producing actinomycete, also shows high-level resistance to VCM. In Streptomyces, novel genes (vanK and vanJ) are characterized with no counterparts found in the resistance clusters of pathogenic bacteria. The expression of vancomycin resistance pathway is induced by the VanS-VanR two component system, and D-Ala-D-Lac or D-Ala-D-Ser dipsipeptides are formed in place of D-Ala-D-Ala dipeptide. Thus, VCM cannot bind to pentadepsipeptide[D-Lac] or pentadepsipeptide[D-Ser]. The D-Ala-D-Lac variation shows high levels of resistance to VCM, especially in VanA type, wheras the D-Ala-D-Ser variation shows low levels of resistance. The modified pepidoglycan can interact with cross-linking enzymes (PBPs), thus cell wall is successfully formed.

Genes
* ZCP4_0474: D-alanine--D-alanine ligase [K01921; EC 6.3.2.4]
* ZCP4_1563: alanine racemase [K01775; EC 5.1.1.1]
* ZCP4_0481: UDP-N-acetylmuramoyl-tripeptide--D-alanyl-D-alanine ligase [K01929; EC 6.3.2.10]
* ZCP4_0480: Phospho-N-acetylmuramoyl-pentapeptide-transferase [K01000; EC 2.7.8.13]
* ZCP4_0477: UDP-N-acetylglucosamine-N-acetylmuramylpentapeptide N-acetylglucosamine transferase [K02563; EC 2.4.1.227]
